Chloroalkane and chloroalkene degradation - Reichenbachiella agarivorans
KEGG pathway rek00625
Organism: Reichenbachiella agarivorans (Prokaryotes > Bacteria > Bacteroidota > Reichenbachiella)
The steps and any description are KEGG's general ones. This genome's genes are matched to them by orthology.
Class: Metabolism > Xenobiotics biodegradation and metabolism

Reactions
Chloroacetaldehyde => Chloroacetic acid. Chloroacetaldehyde + NAD+ + H2O <=> Chloroacetic acid + NADH + H+ (R05286, EC 1.2.1.3). Catalysed by aldehyde dehydrogenase (NAD+): N6H18_01555.
Chloroacetic acid => Glycolate. Chloroacetic acid + H2O <=> Glycolate + Hydrochloric acid (R05287, EC 3.8.1.2). Catalysed by 2-haloacid dehalogenase: N6H18_12670.
trans-3-Chloroallyl aldehyde => trans-3-Chloroacrylic acid. trans-3-Chloroallyl aldehyde + H2O <=> trans-3-Chloroacrylic acid + 2 H+ (R05237, EC 1.2.1.3). Catalysed by aldehyde dehydrogenase (NAD+): N6H18_01555.
cis-3-Chloroallyl aldehyde => cis-3-Chloroacrylic acid. cis-3-Chloroallyl aldehyde + H2O <=> cis-3-Chloroacrylic acid + 2 H+ (R05238, EC 1.2.1.3). Catalysed by aldehyde dehydrogenase (NAD+): N6H18_01555.
